2598458.3 (emmamglass/ProbioticsAndWomensHealth): Amino sugar and nucleotide sugar metabolism
Organism: Cohnella cholangitidis
31 reactions and 67 genes.
The model file names no subsystems; reactions are grouped by the subsystem or pathway that their identifiers have in BiGG, VMH, KEGG or MetaCyc, so a group may be only a fragment of its pathway.
The model names genes by KEGG entries, such as rbar:AWN76_000305. These are probably homologs, not this organism's own genes.

reaction | equation | compartment | EC | gene rule | PMID
rxn15005_c: chitobiose N-acetylglucosaminohydrolase | Chitobiose + H2O ⇌ 2 N-Acetyl-beta-D-glucosamine | cytosol | 3.2.1.52 | rbar:AWN76_000305 or gym:GYMC10_3181 or aak:AA2016_0161 or plw:D5F53_14525 or pprt:ET464_11925 or srq:SR187_6835 or cohn:KCTCHS21_42450 or cohn:KCTCHS21_40390 or aaxa:NCTC10138_00181 or paeh:H70357_08040 or pth:PTH_2281 or pchi:PC41400_19405 or acit:HPK19_25640 or gym:GYMC10_0337 or rmr:Rmar_0925 or sbu:SpiBuddy_1011 or hhd:HBHAL_2473 or abra:BN85314460 or ark:D6B99_12610 | -
rxn15155_c: Atp:N-Acetyl-D-Glucosamine 6-Phosphotransferase | ATP + N-Acetyl-beta-D-glucosamine ⇌ ADP + H+ + N-Acetyl-D-glucosamine 6-phosphate | cytosol | 2.7.1.59 | kbs:EPA93_25125 | -
rxn01506_c: N-Acetyl-D-glucosamine 6-phosphate 2-epimerase | N-Acetyl-D-glucosamine 6-phosphate ⇌ N-Acetylmannosamine 6-phosphate | cytosol | 5.1.3.9 | keb:GXN75_05865 or plw:D5F53_26915 or pod:PODO_25200 | -
rxn03064_c: Phosphoenolpyruvate:N-Acetyl-D-Mannosamine-6-Phosphate C-(1-Carboxyvinyl)Transferase (Phosphate-Hydrolysing, 2-Carboxy-2-Oxoethyl-Forming) | H2O + Phosphoenolpyruvate + N-Acetylmannosamine 6-phosphate → N-Acetylneuraminate 9-phosphate + Phosphate | cytosol | 2.5.1.56, 2.5.1.57 | smur:BWP33_01885 | -
rxn15745_c: N-Acetylmuramate 6-Phosphate Hydro-Lyase (N-Acetyl-D-Glucosamine 6-Phosphate Forming) | 2-acetamido-3-O-[(1R)-1-carboxylatoethyl]-2-deoxy-6-O-phosphonato-beta-D-glucopyranose + H2O ⇌ D-Lactate + N-Acetyl-D-glucosamine 6-phosphate | cytosol | 4.2.1.126 | pchi:PC41400_12695 or plut:EI981_26060 | -
rxn01484_c: N-Acetyl-D-glucosamine-6-phosphate amidohydrolase | H2O + N-Acetyl-D-glucosamine 6-phosphate ⇌ Acetate + D-Glucosamine phosphate | cytosol | 3.5.1.25 | cohn:KCTCHS21_47430 or gtn:GTNG_2205 | -
rxn31936_c: Atp:D-Glucosamine 6-Phosphotransferase | GLUM + ATP ⇌ ADP + H+ + D-Glucosamine phosphate | cytosol | 2.7.1.1, 2.7.1.8 | syr:SynRCC307_2218 or nov:TQ38_025175 | -
rxn15061_c: D-Glucosamine-6-Phosphate Aminohydrolase (Ketol Isomerizing) | H2O + D-Glucosamine phosphate ⇌ NH3 + 6-O-phosphonato-beta-D-fructofuranose | cytosol | 3.5.99.6 | cohn:KCTCHS21_47420 or pbk:Back11_57750 | -
rxn32450_c: Phosphoglucosamine Mutase | D-Glucosamine phosphate ⇌ D-Glucosamine1-phosphate | cytosol | 5.4.2.10 | bagr:BA6348_01205 or cohn:KCTCHS21_53790 | -
rxn30020_c: Glucosamine-1-Phosphate N-Acetyltransferase | D-Glucosamine1-phosphate + Acetyl-CoA → CoA + H+ + N-Acetyl-D-glucosamine1-phosphate | cytosol | 2.3.1.157 | cohn:KCTCHS21_00460 | -
rxn30068_c: Udp-N-Acetylglucosamine Diphosphorylase | N-Acetyl-D-glucosamine1-phosphate + UTP ⇌ PPi + UDP-N-acetylglucosamine | cytosol | 2.7.7.23 | cohn:KCTCHS21_00460 | -
rxn00461_c: Phosphoenolpyruvate:Udp-N-Acetyl-D-Glucosamine 1-Carboxyvinyl-Transferase | UDP-N-acetylglucosamine + Phosphoenolpyruvate → UDP-N-acetylglucosamine enolpyruvate + Phosphate | cytosol | 2.5.1.7 | cohn:KCTCHS21_56060 or kit:CFP65_7591 or cohn:KCTCHS21_40700 or noi:FCL41_08575 or cohn:KCTCHS21_04780 or nbe:Back2_03000 or saal:L336_0303 or scb:SCAB_21131 | -
rxn02285_c: UDP-N-acetylmuramate:NADP+ oxidoreductase | UDP-MurNAc + NADP ⇌ NADPH + H+ + UDP-N-acetylglucosamine enolpyruvate | cytosol | 1.1.1.158, 1.3.1.98 | cohn:KCTCHS21_40710 | -
rxn02284_c: UDP-N-acetylmuramate:NADP+ oxidoreductase | UDP-MurNAc + NAD ⇌ NADH + H+ + UDP-N-acetylglucosamine enolpyruvate | cytosol | 1.1.1.158, 1.3.1.98 | cohn:KCTCHS21_40710 | -
rxn00298_c: UDP-N-acetyl-D-glucosamine:NAD+ 6-oxidoreductase | H2O + 2 NAD + UDP-N-acetylglucosamine ⇌ UDP-N-acetyl-D-glucosaminouronate + 2 NADH + 3 H+ | cytosol | 1.1.1.136 | bfm:BP422_05700 or plen:EIM92_21040 or lgy:T479_18795 | -
rxn16543_c: Udp-N-Acetylglucosamine Hydro-Lyase (Inverting; Udp-2-Acetamido-2,6-Dideoxy-Beta-L-Arabino-Hexos-4-Ulose-Forming) | UDP-N-acetylglucosamine → UDP-2-acetamido-2,6-dideoxy-beta-L-arabino-4-hexulose + H2O | cytosol | 4.2.1.115 | gah:GAH_01467 or gtm:GT3921_03440 | -
rxn16666_c: Udp-4-Amino-4,6-Dideoxy-N-Acetyl-Beta-L-Altrosamine:2-Oxoglutarate Aminotransferase | UDP-2-acetamido-4-amino-2,4,6-trideoxy-beta-L-altrose + 2-Oxoglutarate ⇌ UDP-2-acetamido-2,6-dideoxy-beta-L-arabino-4-hexulose + L-Glutamate | cytosol | 2.6.1.92 | metf:CFE53_01745 | -
rxn07474_c: rxn07474 | UDP-L-Ara4O + L-Glutamate ⇌ UDP-L-Ara4N + 2-Oxoglutarate | cytosol | 2.6.1.87, 2.6.1.92 | amyy:YIM_44875 or arg:QT11_C0001G0506 or pth:PTH_2574 | -
rxn00297_c: UDP-N-acetyl-D-glucosamine 2-epimerase | UDP-N-acetylglucosamine ⇌ UDP-N-acetyl-D-mannosamine | cytosol | 5.1.3.14 | cohn:KCTCHS21_56330 or gur:Gura_4085 | -
rxn02377_c: UDP-N-acetyl-D-mannosamine:NAD+ 1-oxidoreductase | UDP-N-acetyl-D-mannosamine + H2O + 2 NAD ⇌ UDP-N-acetyl-D-mannosaminouronate + 2 NADH + 3 H+ | cytosol | 1.1.1.-, 1.1.1.336 | btm:MC28_4501 | -
rxn00295_c: UDP-N-acetyl-D-glucosamine 4-epimerase | UDP-N-acetylglucosamine ⇌ UDP-N-acetyl-D-galactosamine | cytosol | 5.1.3.2, 5.1.3.7 | masy:DPH57_19325 | -
rxn04703_c: rxn04703 | H2O + 2 NAD + UDP-N-acetyl-D-galactosamine ⇌ UDP-N-acetyl-D-galactosaminuronic acid + 2 NADH + 3 H+ | cytosol | 1.1.1.- | cohn:KCTCHS21_25290 | -
rxn16683_c: acetyl-CoA:UDP-4-amino-4,6-dideoxy-N-acetyl-beta-L-altrosamine 4-N-acetyltransferase | UDP-2-acetamido-4-amino-2,4,6-trideoxy-beta-L-altrose + Acetyl-CoA → UDP-2,4-bis(acetamido)-2,4,6-trideoxy-beta-L-altropyranose + CoA + H+ | cytosol | 2.3.1.-, 2.3.1.202 | pft:JBW_00744 | -
rxn16675_c: UDP-2,4-bis(acetamido)-2,4,6-trideoxy-beta-L-altropyranose hydrolase | UDP-2,4-bis(acetamido)-2,4,6-trideoxy-beta-L-altropyranose + H2O ⇌ 2,4-Bis(acetamido)-2,4,6-trideoxy-beta-L-altropyranose + UDP | cytosol | 3.6.1.57 | gse:GT50_07440 | -
rxn16682_c: phosphoenolpyruvate:2,4-bis(acetylamino)-2,4,6-trideoxy-beta-L-altropyranose transferase (phosphate-hydrolysing, 2,7-acetylamino-transfering, 2-carboxy-2-oxoethyl-forming) | H2O + Phosphoenolpyruvate + 2,4-Bis(acetamido)-2,4,6-trideoxy-beta-L-altropyranose → 5,7-Bis(acetylamino)-3,5,7,9-tetradeoxy-L-glycero-alpha-L-manno-2-nonulopyranosonic acid + Phosphate | cytosol | 2.5.1.97 | dao:Desac_1882 | -
rxn16684_c: CTP:pseudaminate cytidylyltransferase | 5,7-Bis(acetylamino)-3,5,7,9-tetradeoxy-L-glycero-alpha-L-manno-2-nonulopyranosonic acid + CTP → CMP-5,7-diacetamido-3,5,7,9-tetradeoxy-L-glycero-alpha-L-manno-non-2-ulopyranosonate + PPi + H+ | cytosol | 2.7.7.81 | vsc:VSVS12_00347 | -
rxn02432_c: CDP-4-dehydro-3,6-dideoxy-D-glucose:NAD+ 3-oxydoreductase | CDP-4-dehydro-3,6-dideoxy-D-glucose + H2O + NAD ⇌ CDP-4-dehydro-6-deoxy-D-glucose + NADH + H+ | cytosol | 1.17.1.1 | adn:Alide_3615 | -
rxn02433_c: CDP-4-dehydro-3,6-dideoxy-D-glucose:NADP+ 3-oxydoreductase | H2O + NADP + CDP-4-dehydro-3,6-dideoxy-D-glucose ⇌ NADPH + H+ + CDP-4-dehydro-6-deoxy-D-glucose | cytosol | 1.17.1.1 | adn:Alide_3615 | -
rxn07476_c: Udp-4-Deoxy-4-Formamido-L-Arabinose:Undecaprenyl-Phosphate 4-Deoxy-4-Formamido-L-Arabinosyltransferase | UDP-L-Ara4FN + H+ + Undecaprenylphosphate ⇌ Undecaprenyl phosphate alpha-L-Ara4FN + UDP | cytosol | 2.4.2.-, 2.7.8.30 | nim:W01_07660 | -
rxn15267_c: N-Acetylneuraminate pyruvate-lyase (N-acetyl-D-mannosamine-forming) | 5-acetamido-3,5-dideoxy-D-glycero-beta-D-galacto-non-2-ulopyranosonate ⇌ N-Acetyl-D-mannosamine + Pyruvate | cytosol | 4.1.3.3 | pod:PODO_25225 or plut:EI981_21725 or pod:PODO_12995 | -
rxn15255_c: phosphoenolpyruvate:N-acetyl-D-mannosamine C-(1-carboxyvinyl)transferase (phosphate-hydrolysing, 2-carboxy-2-oxoethyl-forming) | H2O + Phosphoenolpyruvate + N-Acetyl-D-mannosamine → Phosphate + 5-acetamido-3,5-dideoxy-D-glycero-beta-D-galacto-non-2-ulopyranosonate | cytosol | 2.5.1.56 | smur:BWP33_01885 | -